EMBL GEMs Shewanella algae MARS 14: Aromatic Compounds Degradation, B Ketoadipate pathway
Organism: Shewanella algae MARS 14
3 reactions and 1 gene.
The model file names no subsystems; reactions are grouped by the subsystem or pathway that their identifiers have in BiGG, VMH, KEGG or MetaCyc, so a group may be only a fragment of its pathway.

1. 3-oxoadipate enol-lactone hydrolase (OXOAEL), EC 3.1.1.24
   H2O + 5-Oxo-4,5-dihydrofuran-2-acetate → H+ + 3-Oxoadipate  (cytosol)
   Genes: WP_044734560.1

2. Protocatechuate 3 4 dioxygenase (PCADYOX), EC 1.13.11.3
   O2 + 3,4-Dihydroxybenzoate → 2 H+ + Cis,cis-Butadiene-1,2,4-tricarboxylate  (cytosol)

3. MUCCY kt (MUCCY_kt), EC 5.5.1.2
   H+ + Cis,cis-Butadiene-1,2,4-tricarboxylate → 4-Carboxymuconolactone  (cytosol)